UMP biosynthesis via salvage pathway in Eubacterium ventriosum

Class: Pyrimidine metabolism. Proteins placed by automatic annotation (unreviewed entries).

Sub-pathway: uracil from uridine (phosphorylase route)
Step 1 of 1: uridine phosphorylase (EC 2.4.2.3); pyrimidine-nucleoside phosphorylase (EC 2.4.2.2). Genes: udp (DW944_05615, A0A413R9Z1)
  uridine + phosphate = alpha-D-ribose 1-phosphate + uracil [RHEA:24388]

Sub-pathway: UMP from uracil
Step 1 of 1: uracil phosphoribosyltransferase (EC 2.4.2.9). Genes: upp (DW944_07480, A0A413R837)
  UMP + diphosphate = 5-phospho-alpha-D-ribose 1-diphosphate + uracil [RHEA:13017]
